A KEGG organism pathway
Organism: Aquincola tertiaricarbonis (Prokaryotes > Bacteria > Betaproteobacteria > Aquincola)
Genes are placed on KEGG's reference pathway by orthology. The organism may not use every step.

Reactions:
  UDP-N-acetyl-alpha-D-glucosamine => UDP-N-acetyl-3-(1-carboxyvinyl)-D-glucosamine. Phosphoenolpyruvate + UDP-N-acetyl-alpha-D-glucosamine <=> UDP-N-acetyl-3-(1-carboxyvinyl)-D-glucosamine + Orthophosphate (R00660, EC 2.5.1.7). Catalysed by UDP-N-acetylglucosamine 1-carboxyvinyltransferase: murA (MW290_16340).
  UDP-N-acetyl-3-(1-carboxyvinyl)-D-glucosamine => UDP-N-acetylmuramate. UDP-N-acetylmuramate + NAD+ <=> UDP-N-acetyl-3-(1-carboxyvinyl)-D-glucosamine + NADH + H+ (R03191, EC 1.3.1.98). Catalysed by UDP-N-acetylmuramate dehydrogenase: murB (MW290_18025).
  UDP-N-acetylmuramate => UDP-N-acetylmuramoyl-L-alanine. ATP + UDP-N-acetylmuramate + L-Alanine <=> ADP + Orthophosphate + UDP-N-acetylmuramoyl-L-alanine (R03193, EC 6.3.2.8). Catalysed by UDP-N-acetylmuramate--alanine ligase: murC (MW290_28905).
  UDP-N-acetylmuramoyl-L-alanine => UDP-N-acetylmuramoyl-L-alanyl-D-glutamate. ATP + UDP-N-acetylmuramoyl-L-alanine + D-Glutamate <=> ADP + Orthophosphate + UDP-N-acetylmuramoyl-L-alanyl-D-glutamate (R02783, EC 6.3.2.9). Catalysed by UDP-N-acetylmuramoylalanine--D-glutamate ligase: MW290_28920.
  UDP-N-acetylmuramoyl-L-alanyl-gamma-D-glutamyl-L-lysine + D-Alanyl-D-alanine => UDPMurNAc(oyl-L-Ala-D-gamma-Glu-L-Lys-D-Ala-D-Ala). ATP + UDP-N-acetylmuramoyl-L-alanyl-gamma-D-glutamyl-L-lysine + D-Alanyl-D-alanine <=> ADP + Orthophosphate + UDPMurNAc(oyl-L-Ala-D-gamma-Glu-L-Lys-D-Ala-D-Ala) (R04573, EC 6.3.2.10). Catalysed by UDP-N-acetylmuramoyl-tripeptide--D-alanyl-D-alanine ligase: murF (MW290_28930).
  UDPMurNAc(oyl-L-Ala-D-gamma-Glu-L-Lys-D-Ala-D-Ala) + di-trans,poly-cis-Undecaprenyl phosphate => MurAc(oyl-L-Ala-D-gamma-Glu-L-Lys-D-Ala-D-Ala)-diphospho-undecaprenol. UDPMurNAc(oyl-L-Ala-D-gamma-Glu-L-Lys-D-Ala-D-Ala) + di-trans,poly-cis-Undecaprenyl phosphate <=> UMP + MurAc(oyl-L-Ala-D-gamma-Glu-L-Lys-D-Ala-D-Ala)-diphospho-undecaprenol (R05629, EC 2.7.8.13). Catalysed by phospho-N-acetylmuramoyl-pentapeptide-transferase: mraY (MW290_28925).
  MurAc(oyl-L-Ala-D-gamma-Glu-L-Lys-D-Ala-D-Ala)-diphospho-undecaprenol => Undecaprenyl-diphospho-N-acetylmuramoyl-(N-acetylglucosamine)-L-alanyl-gamma-D-glutamyl-L-lysyl-D-alanyl-D-alanine. MurAc(oyl-L-Ala-D-gamma-Glu-L-Lys-D-Ala-D-Ala)-diphospho-undecaprenol + UDP-N-acetyl-alpha-D-glucosamine <=> Undecaprenyl-diphospho-N-acetylmuramoyl-(N-acetylglucosamine)-L-alanyl-gamma-D-glutamyl-L-lysyl-D-alanyl-D-alanine + UDP (R05662, EC 2.4.1.227). Catalysed by UDP-N-acetylglucosamine--N-acetylmuramyl-(pentapeptide) pyrophosphoryl-undecaprenol N-acetylglucosamine transferase: murG (MW290_28910).
  UDP-N-acetylmuramoyl-L-alanyl-D-glutamate => UDP-N-acetylmuramoyl-L-alanyl-gamma-D-glutamyl-meso-2,6-diaminopimelate. ATP + UDP-N-acetylmuramoyl-L-alanyl-D-glutamate + meso-2,6-Diaminoheptanedioate <=> ADP + Orthophosphate + UDP-N-acetylmuramoyl-L-alanyl-gamma-D-glutamyl-meso-2,6-diaminopimelate (R02788, EC 6.3.2.13). Catalysed by UDP-N-acetylmuramoyl-L-alanyl-D-glutamate--2,6-diaminopimelate ligase: MW290_28935.
  UDP-N-acetylmuramoyl-L-alanyl-gamma-D-glutamyl-meso-2,6-diaminopimelate + D-Alanyl-D-alanine => UDP-N-acetylmuramoyl-L-alanyl-D-glutamyl-6-carboxy-L-lysyl-D-alanyl-D-alanine. ATP + UDP-N-acetylmuramoyl-L-alanyl-gamma-D-glutamyl-meso-2,6-diaminopimelate + D-Alanyl-D-alanine <=> ADP + Orthophosphate + UDP-N-acetylmuramoyl-L-alanyl-D-glutamyl-6-carboxy-L-lysyl-D-alanyl-D-alanine (R04617, EC 6.3.2.10). Catalysed by UDP-N-acetylmuramoyl-tripeptide--D-alanyl-D-alanine ligase: murF.
  UDP-N-acetylmuramoyl-L-alanyl-D-glutamyl-6-carboxy-L-lysyl-D-alanyl-D-alanine + di-trans,poly-cis-Undecaprenyl phosphate => Undecaprenyl-diphospho-N-acetylmuramoyl-L-alanyl-D-glutamyl-meso-2,6-diaminopimeloyl-D-alanyl-D-alanine. UDP-N-acetylmuramoyl-L-alanyl-D-glutamyl-6-carboxy-L-lysyl-D-alanyl-D-alanine + di-trans,poly-cis-Undecaprenyl phosphate <=> UMP + Undecaprenyl-diphospho-N-acetylmuramoyl-L-alanyl-D-glutamyl-meso-2,6-diaminopimeloyl-D-alanyl-D-alanine (R05630, EC 2.7.8.13). Catalysed by phospho-N-acetylmuramoyl-pentapeptide-transferase: mraY.
  Undecaprenyl-diphospho-N-acetylmuramoyl-L-alanyl-D-glutamyl-meso-2,6-diaminopimeloyl-D-alanyl-D-alanine => Undecaprenyl-diphospho-N-acetylmuramoyl-(N-acetylglucosamine)-L-alanyl-D-glutamyl-meso-2,6-diaminopimeloyl-D-alanyl-D-alanine. Undecaprenyl-diphospho-N-acetylmuramoyl-L-alanyl-D-glutamyl-meso-2,6-diaminopimeloyl-D-alanyl-D-alanine + UDP-N-acetyl-alpha-D-glucosamine <=> Undecaprenyl-diphospho-N-acetylmuramoyl-(N-acetylglucosamine)-L-alanyl-D-glutamyl-meso-2,6-diaminopimeloyl-D-alanyl-D-alanine + UDP (R05032, EC 2.4.1.227). Catalysed by UDP-N-acetylglucosamine--N-acetylmuramyl-(pentapeptide) pyrophosphoryl-undecaprenol N-acetylglucosamine transferase: murG.
  UDP-N-acetyl-3-(1-carboxyvinyl)-D-glucosamine => UDP-N-acetylmuramate. UDP-N-acetylmuramate + NADP+ <=> UDP-N-acetyl-3-(1-carboxyvinyl)-D-glucosamine + NADPH + H+ (R03192, EC 1.3.1.98). Catalysed by UDP-N-acetylmuramate dehydrogenase: murB.
  D-Alanine <=> D-Alanyl-D-alanine. ATP + 2 D-Alanine <=> ADP + Orthophosphate + D-Alanyl-D-alanine (R01150, EC 6.3.2.4). Catalysed by D-alanine-D-alanine ligase: MW290_28900.
  trans,trans-Farnesyl diphosphate => di-trans,poly-cis-Undecaprenyl diphosphate. trans,trans-Farnesyl diphosphate + 8 Isopentenyl diphosphate <=> di-trans,poly-cis-Undecaprenyl diphosphate + 8 Diphosphate (R06447, EC 2.5.1.31). Catalysed by undecaprenyl diphosphate synthase: uppS (MW290_24185).
  di-trans,poly-cis-Undecaprenyl diphosphate => di-trans,poly-cis-Undecaprenyl phosphate. di-trans,poly-cis-Undecaprenyl diphosphate + H2O <=> di-trans,poly-cis-Undecaprenyl phosphate + Orthophosphate (R05627, EC 3.6.1.27). Catalysed by undecaprenyl-diphosphatase: MW290_18780; undecaprenyl-diphosphatase: MW290_17955.

Other genes on the map:
  MW290_27760: biosynthetic peptidoglycan transglycosylase [K03814; EC 2.4.99.28]
  MW290_16795: penicillin-binding protein 1A [K05366; EC 2.4.99.28, 3.4.16.4]
  pbpC (MW290_15220): penicillin-binding protein 1C [K05367; EC 2.4.99.28]
  ftsW (MW290_28915): putative lipid II flippase FtsW [K03588; EC 2.4.99.28]
  rodA (MW290_15320): rod shape-determining protein RodA [K05837; EC 2.4.99.28]
  mrdA (MW290_15325): penicillin-binding protein 2 [K05515; EC 3.4.16.4]
  MW290_28940: penicillin-binding protein 2 [K03587; EC 3.4.16.4]
  MW290_29450: D-alanyl-D-alanine carboxypeptidase [K07258; EC 3.4.16.4]
  dacB (MW290_30265): D-alanyl-D-alanine carboxypeptidase/D-alanyl-D-alanine-endopeptidase [K07259; EC 3.4.16.4, 3.4.21.-]

The pathway described above: Peptidoglycan biosynthesis - Aquincola tertiaricarbonis
KEGG pathway ater00550
Class: Metabolism > Glycan biosynthesis and metabolism
